# KEGG_12-OXOPHYTODIENOIC_ACID_REDUCTASE

Organism: Populus trichocarpa
Source: PlantGSEA

12-oxophytodienoic acid reductase

Genes (3):
- Potri.006G142800
- Potri.013G102700
- Potri.018G065600
